Organism: Tritonibacter litoralis. Proteins placed by automatic annotation (unreviewed entries).

Other members. Genes: acpP (GFB49_00450, A0A843YBS0)

Pathway: KDO(2)-lipid A biosynthesis (glycolipid biosynthesis) in Tritonibacter litoralis.
